1241982.8 (emmamglass/ProbioticsAndWomensHealth): dTDP-3-acetamido-alpha-D-fucose biosynthesis
Organism: Chryseobacterium nakagawai
3 reactions and 3 genes.
The model file names no subsystems; reactions are grouped by the subsystem or pathway that their identifiers have in BiGG, VMH, KEGG or MetaCyc, so a group may be only a fragment of its pathway.

1. acetyl-CoA:dTDP-3-amino-3,6-dideoxy-alpha-D-galactopyranose 3-N-acetyltransferase (rxn16713_c), EC 2.3.1.197
   dTDP-3-amino-3,6-dideoxy-alpha-D-galactopyranose + Acetyl-CoA → dTDP-3-N-acetyl-alpha-D-fucosamine + CoA + H+  (cytosol)
   Genes: ag:AAS55721

2. Dtdp-4-Dehydro-6-Deoxy-Alpha-D-Glucopyranose:Dtdp-3-Dehydro-6-Deoxy-Alpha-D-Galactopyranose Isomerase (rxn16742_c), EC 5.3.2.3
   dTDP-4-oxo-6-deoxy-D-glucose ⇌ TDP-3-keto-6-deoxy--alphaD-galactose  (cytosol)
   Genes: ag:AAS55720

3. Dtdp-3-Amino-3,6-Dideoxy-Alpha-D-Galactopyranose:2-Oxoglutarate Aminotransferase (rxn16665_c), EC 2.6.1.90
   2-Oxoglutarate + dTDP-3-amino-3,6-dideoxy-alpha-D-galactopyranose ⇌ TDP-3-keto-6-deoxy--alphaD-galactose + L-Glutamate  (cytosol)
   Genes: ag:AAS55722

Genes: ag:AAS55721, ag:AAS55720, ag:AAS55722